Ubiquinone and other terpenoid-quinone biosynthesis - Corynebacterium gottingense
KEGG pathway cgoi00130
Organism: Corynebacterium gottingense (Prokaryotes > Bacteria > Actinomycetota > Corynebacterium)
The steps and any description are KEGG's general ones. This genome's genes are matched to them by orthology.
Only part of this genome's gene assignments is listed here.
Class: Metabolism > Metabolism of cofactors and vitamins

Menaquinone biosynthesis, chorismate (+ polyprenyl-PP) => menaquinol (module M00116, partly present):
Step 1: Chorismate <=> Isochorismate (R01717, EC 5.4.4.2). Catalysed by isochorismate synthase: dhbC (CGOTT_05245).
Step 2: Isochorismate => 2-Succinyl-5-enolpyruvyl-6-hydroxy-3-cyclohexene-1-carboxylate. Isochorismate + 2-Oxoglutarate <=> 2-Succinyl-5-enolpyruvyl-6-hydroxy-3-cyclohexene-1-carboxylate + CO2 (R08165, EC 2.2.1.9). Catalysed by 2-succinyl-5-enolpyruvyl-6-hydroxy-3-cyclohexene-1-carboxylate synthase: menD (CGOTT_01495).
Step 3: 2-Succinyl-5-enolpyruvyl-6-hydroxy-3-cyclohexene-1-carboxylate => (1R,6R)-6-Hydroxy-2-succinylcyclohexa-2,4-diene-1-carboxylate. Reaction R08166.
Step 4: (1R,6R)-6-Hydroxy-2-succinylcyclohexa-2,4-diene-1-carboxylate => 2-Succinylbenzoate. 2-Succinylbenzoate + H2O <=> (1R,6R)-6-Hydroxy-2-succinylcyclohexa-2,4-diene-1-carboxylate (R04031, EC 4.2.1.113). Catalysed by o-succinylbenzoate synthase: menC (CGOTT_01480).
Step 5: 2-Succinylbenzoate => 2-Succinylbenzoyl-CoA. ATP + 2-Succinylbenzoate + CoA <=> AMP + Diphosphate + 2-Succinylbenzoyl-CoA (R04030, EC 6.2.1.26). Catalysed by o-succinylbenzoate---CoA ligase: menE (CGOTT_01445).
Step 6: 2-Succinylbenzoyl-CoA <=> 1,4-Dihydroxy-2-naphthoyl-CoA. 2-Succinylbenzoyl-CoA <=> 1,4-Dihydroxy-2-naphthoyl-CoA + H2O (R07263, EC 4.1.3.36). Catalysed by naphthoate synthase: menB (CGOTT_01475).
Step 7: 1,4-Dihydroxy-2-naphthoyl-CoA => 1,4-Dihydroxy-2-naphthoate. Reaction R07262.
Step 8: 1,4-Dihydroxy-2-naphthoate + all-trans-Polyprenyl diphosphate => Demethylmenaquinol. all-trans-Polyprenyl diphosphate + 1,4-Dihydroxy-2-naphthoate <=> Demethylmenaquinol + Diphosphate + CO2 (R10757, EC 2.5.1.74). Catalysed by 1,4-dihydroxy-2-naphthoate polyprenyltransferase: menA (CGOTT_01425).
Step 9: Demethylmenaquinol => Menaquinol. Demethylmenaquinol + S-Adenosyl-L-methionine <=> Menaquinol + S-Adenosyl-L-homocysteine (R09736, EC 2.1.1.163). Catalysed by demethylmenaquinone methyltransferase / 2-methoxy-6-polyprenyl-1,4-benzoquinol methylase: ubiE1 (CGOTT_01530).

Further reactions:
- 2-Methoxy-6-all-trans-polyprenyl-1,4-benzoquinol => 5-Methoxy-2-methyl-3-(all-trans-polyprenyl)benzene-1,4-diol. S-Adenosyl-L-methionine + 2-Methoxy-6-all-trans-polyprenyl-1,4-benzoquinol <=> S-Adenosyl-L-homocysteine + 5-Methoxy-2-methyl-3-(all-trans-polyprenyl)benzene-1,4-diol (R09737, EC 2.1.1.201). Catalysed by demethylmenaquinone methyltransferase / 2-methoxy-6-polyprenyl-1,4-benzoquinol methylase: ubiE1.
- 2-Polyprenyl-6-methoxy-1,4-benzoquinone + S-Adenosyl-L-methionine <=> 2-Polyprenyl-3-methyl-6-methoxy-1,4-benzoquinone + S-Adenosyl-L-homocysteine (R08774). Catalysed by demethylmenaquinone methyltransferase / 2-methoxy-6-polyprenyl-1,4-benzoquinol methylase: ubiE1.
